A KEGG organism pathway
Organism: Candidatus Johnevansia muelleri (Prokaryotes > Bacteria > other Gammaproteobacteria > Johnevansia)
Projected from a reference pathway through KEGG orthologs, so not all of it need apply to this organism.

## Reaction sequence 1
1) L-Aspartate => 4-Phospho-L-aspartate. ATP + L-Aspartate <=> ADP + 4-Phospho-L-aspartate (R00480, EC 2.7.2.4). Catalysed by aspartate kinase: lysC (CEM_207).
2) 4-Phospho-L-aspartate => L-Aspartate 4-semialdehyde. L-Aspartate 4-semialdehyde + Orthophosphate + NADP+ <=> 4-Phospho-L-aspartate + NADPH + H+ (R02291, EC 1.2.1.11). Catalysed by aspartate-semialdehyde dehydrogenase: asd (CEM_186).
3) L-Aspartate 4-semialdehyde => (2S,4S)-4-Hydroxy-2,3,4,5-tetrahydrodipicolinate. L-Aspartate 4-semialdehyde + Pyruvate <=> (2S,4S)-4-Hydroxy-2,3,4,5-tetrahydrodipicolinate + H2O (R10147, EC 4.3.3.7). Catalysed by 4-hydroxy-tetrahydrodipicolinate synthase: dapA (CEM_310).
4) (2S,4S)-4-Hydroxy-2,3,4,5-tetrahydrodipicolinate => 2,3,4,5-Tetrahydrodipicolinate. 2,3,4,5-Tetrahydrodipicolinate + NAD+ + H2O <=> (2S,4S)-4-Hydroxy-2,3,4,5-tetrahydrodipicolinate + NADH + H+ (R04198, EC 1.17.1.8). Catalysed by 4-hydroxy-tetrahydrodipicolinate reductase: dapB (CEM_003). Alternatively: 2,3,4,5-Tetrahydrodipicolinate + NADP+ + H2O <=> (2S,4S)-4-Hydroxy-2,3,4,5-tetrahydrodipicolinate + NADPH + H+ (R04199, EC 1.17.1.8). Catalysed by 4-hydroxy-tetrahydrodipicolinate reductase: dapB.
5) 2,3,4,5-Tetrahydrodipicolinate => N-Succinyl-2-L-amino-6-oxoheptanedioate. Succinyl-CoA + 2,3,4,5-Tetrahydrodipicolinate + H2O <=> CoA + N-Succinyl-2-L-amino-6-oxoheptanedioate (R04365, EC 2.3.1.117). Catalysed by 2,3,4,5-tetrahydropyridine-2,6-dicarboxylate N-succinyltransferase: dapD (CEM_047).
6) N-Succinyl-2-L-amino-6-oxoheptanedioate <=> N-Succinyl-LL-2,6-diaminoheptanedioate. N-Succinyl-LL-2,6-diaminoheptanedioate + 2-Oxoglutarate <=> N-Succinyl-2-L-amino-6-oxoheptanedioate + L-Glutamate (R04475, EC 2.6.1.17). Catalysed by acetylornithine/N-succinyldiaminopimelate aminotransferase: argD (CEM_213).
7) N-Succinyl-LL-2,6-diaminoheptanedioate => LL-2,6-Diaminoheptanedioate. N-Succinyl-LL-2,6-diaminoheptanedioate + H2O <=> Succinate + LL-2,6-Diaminoheptanedioate (R02734, EC 3.5.1.18). Catalysed by succinyl-diaminopimelate desuccinylase: dapE (CEM_046).
8) LL-2,6-Diaminoheptanedioate <=> meso-2,6-Diaminoheptanedioate (R02735, EC 5.1.1.7). Catalysed by diaminopimelate epimerase: dapF (CEM_273).
9) meso-2,6-Diaminoheptanedioate => L-Lysine. meso-2,6-Diaminoheptanedioate <=> L-Lysine + CO2 (R00451, EC 4.1.1.20). Catalysed by diaminopimelate decarboxylase: lysA (CEM_274).

## Further reactions
* L-Homoserine <=> L-Aspartate 4-semialdehyde. L-Homoserine + NAD+ <=> L-Aspartate 4-semialdehyde + NADH + H+ (R01773, EC 1.1.1.3). Catalysed by homoserine dehydrogenase: hom (CEM_025).
* L-Homoserine <=> L-Aspartate 4-semialdehyde. L-Homoserine + NADP+ <=> L-Aspartate 4-semialdehyde + NADPH + H+ (R01775, EC 1.1.1.3). Catalysed by homoserine dehydrogenase: hom.

Name of this pathway: Lysine biosynthesis - Candidatus Johnevansia muelleri
KEGG pathway eme00300
Class: Metabolism > Amino acid metabolism

## Modules complete in this genome
* Lysine biosynthesis, succinyl-DAP pathway, aspartate => lysine (M00016)
